Betaine biosynthesis via choline pathway in Nocardioides marinus

Class: Amine and polyamine biosynthesis. Proteins placed by automatic annotation (unreviewed entries).

Sub-pathway: betaine aldehyde from choline (cytochrome c reductase route)
Step 1 of 1: choline dehydrogenase (EC 1.1.99.1). Genes: BKA05_000668 (A0A7Y9YBI5)
  choline + A = betaine aldehyde + AH2 [RHEA:17433]
